ORGLA03G0387300 targets (part 2 of 5)
Oryza glaberrima, PlantRegMap

Method: promoter motif matches that lie in conserved elements or pass the FunTFBS conservation filter

Targets with a functional binding site (FunTFBS), continued:
ORGLA02G0209900, ORGLA08G0079400, ORGLA04G0246700, ORGLA12G0203700, ORGLA09G0041800, ORGLA03G0021000, ORGLA07G0256200, EPlOGLG00000001874, ORGLA03G0046800, EPlOGLG00000037505, ORGLA06G0110100, EPlOGLG00000040228, EPlOGLG00000017154, ORGLA03G0111100, ORGLA05G0207100, ORGLA06G0158000, ORGLA03G0410000, ORGLA02G0255300, ORGLA08G0173700, ORGLA01G0098000, ORGLA06G0063100, ORGLA03G0022700, EPlOGLG00000031465, ORGLA03G0382600, ORGLA03G0347000,
ORGLA11G0190100, ORGLA08G0030000, ORGLA02G0285000, ORGLA06G0227400, ORGLA02G0283000, ORGLA07G0216600, ORGLA10G0118900, ORGLA06G0172000, ORGLA03G0131100, ORGLA03G0161300, ORGLA10G0098600, ORGLA06G0301000, ORGLA11G0071200, ORGLA12G0198500, ORGLA02G0263900, ORGLA03G0417400, ORGLA04G0096600, ORGLA04G0127900, ORGLA02G0284900, ORGLA07G0210700, ORGLA05G0225900, ORGLA01G0106300, ORGLA06G0042000, ORGLA07G0215000, ORGLA02G0175100,
ORGLA08G0174800, ORGLA03G0123400, ORGLA05G0045700, ORGLA02G0018600, ORGLA03G0062000, ORGLA09G0074400, ORGLA11G0172300, ORGLA01G0235700, ORGLA05G0018400, EPlOGLG00000009939, EPlOGLG00000040973, ORGLA03G0138300, ORGLA04G0153900, ORGLA03G0056600, ORGLA12G0125500, ORGLA03G0087800, EPlOGLG00000015030, ORGLA07G0130400, ORGLA09G0095700, ORGLA06G0288200, ORGLA06G0090200, ORGLA05G0102100, ORGLA11G0128800, ORGLA06G0218600, ORGLA01G0098200,
EPlOGLG00000023937, ORGLA08G0220900, ORGLA06G0155600, ORGLA03G0054100, ORGLA03G0228200, EPlOGLG00000013972, ORGLA04G0030900, ORGLA11G0070000, ORGLA06G0062000, ORGLA04G0116800, ORGLA07G0176000, ORGLA10G0103600, ORGLA03G0258300, ORGLA03G0163100, EPlOGLG00000028022, ORGLA02G0326300, ORGLA06G0064600, EPlOGLG00000011812, ORGLA02G0047100, ORGLA08G0178500, EPlOGLG00000023967, EPlOGLG00000039443, ORGLA01G0293500, ORGLA05G0152200, ORGLA04G0081500,
ORGLA06G0028400, EPlOGLG00000038675, ORGLA03G0312200, ORGLA02G0347800, ORGLA01G0354700, ORGLA06G0134700, ORGLA05G0191500, ORGLA05G0047400, EPlOGLG00000023790, EPlOGLG00000028891, ORGLA06G0181900, ORGLA07G0051500, ORGLA03G0414300, EPlOGLG00000020054, ORGLA08G0106100, ORGLA06G0295300, ORGLA05G0027800, ORGLA01G0065700, ORGLA08G0072700, ORGLA09G0025000, ORGLA08G0191000, ORGLA06G0075500, ORGLA07G0176700, ORGLA06G0140700, EPlOGLG00000026961,
ORGLA03G0046600, ORGLA02G0277300, ORGLA07G0008500, ORGLA01G0346600, ORGLA02G0035600, ORGLA09G0155500, ORGLA08G0058400, ORGLA05G0031600, ORGLA10G0109000, ORGLA02G0098800, ORGLA04G0098700, ORGLA04G0231300, EPlOGLG00000017028, EPlOGLG00000030729, ORGLA01G0180000, EPlOGLG00000016080, ORGLA03G0193600, ORGLA06G0174400, EPlOGLG00000018500, ORGLA02G0321600, ORGLA05G0064000, ORGLA01G0321300, ORGLA01G0281300, ORGLA07G0044200, ORGLA12G0188700,
ORGLA11G0067700, ORGLA03G0346400, EPlOGLG00000036978, ORGLA08G0033200, ORGLA03G0181500, ORGLA03G0017500, ORGLA01G0053500, ORGLA06G0038400, ORGLA12G0049700, ORGLA01G0147700, EPlOGLG00000018848, ORGLA07G0028800, ORGLA01G0098700, ORGLA08G0139500, ORGLA05G0142400, ORGLA01G0023700, ORGLA03G0024600, ORGLA11G0121600, EPlOGLG00000031404, ORGLA02G0312100, ORGLA01G0260800, ORGLA03G0322400, EPlOGLG00000036011, ORGLA01G0396500, ORGLA12G0038600,
ORGLA01G0008300, EPlOGLG00000025939, ORGLA10G0023100, ORGLA07G0032600, ORGLA07G0005700, ORGLA03G0364800, EPlOGLG00000005410, EPlOGLG00000008329, ORGLA11G0181000, ORGLA03G0389100, ORGLA05G0056300, EPlOGLG00000009165, ORGLA07G0156600, ORGLA02G0179600, ORGLA10G0129600, ORGLA03G0158600, ORGLA08G0231100, EPlOGLG00000036817, ORGLA09G0126500, ORGLA01G0228300, EPlOGLG00000018834, ORGLA02G0158800, ORGLA07G0023800, ORGLA03G0017300, EPlOGLG00000015040,
ORGLA11G0112800, ORGLA01G0391200, ORGLA01G0085100, ORGLA02G0091600, ORGLA08G0179000, ORGLA04G0133500, ORGLA05G0079200, ORGLA03G0191000, EPlOGLG00000019815, EPlOGLG00000031077, ORGLA07G0249700, ORGLA01G0220700, ORGLA04G0249100, ORGLA12G0053300, EPlOGLG00000020228, ORGLA12G0001400, ORGLA01G0081200, ORGLA11G0099800, ORGLA12G0134100, ORGLA07G0065600, ORGLA03G0227900, ORGLA01G0253300, ORGLA03G0126500, ORGLA07G0039600, ORGLA02G0141000,
EPlOGLG00000005102, ORGLA02G0213900, ORGLA12G0140800, ORGLA06G0087700, EPlOGLG00000031749, EPlOGLG00000009785, ORGLA08G0024300, EPlOGLG00000038305, ORGLA02G0234600, ORGLA08G0022200, ORGLA02G0175000, ORGLA11G0214900, ORGLA09G0040700, ORGLA05G0151100, EPlOGLG00000017421, ORGLA03G0239400, ORGLA02G0108600, ORGLA03G0069500, EPlOGLG00000034401, ORGLA10G0096200, ORGLA03G0035100, ORGLA11G0046000, ORGLA01G0170700, ORGLA12G0035500, EPlOGLG00000019967,
ORGLA09G0101300, ORGLA09G0114600, ORGLA04G0032100, EPlOGLG00000014706, ORGLA04G0079400, ORGLA01G0122600, EPlOGLG00000008822, ORGLA09G0147900, ORGLA12G0083900, ORGLA03G0280000, EPlOGLG00000029760, ORGLA12G0137700, ORGLA01G0377400, ORGLA02G0267500, ORGLA02G0171900, ORGLA02G0005100, EPlOGLG00000026241, ORGLA06G0000100, ORGLA11G0030100, EPlOGLG00000023176, ORGLA05G0030900, ORGLA12G0028300, EPlOGLG00000004363, ORGLA07G0216400, ORGLA04G0090100,
ORGLA09G0144600, ORGLA06G0165500, EPlOGLG00000026350, ORGLA12G0097100, ORGLA02G0179500, ORGLA07G0001300, ORGLA12G0196900, EPlOGLG00000020223, ORGLA01G0359300, ORGLA02G0022600, ORGLA03G0366100, EPlOGLG00000006379, ORGLA04G0222600, ORGLA04G0229600, ORGLA08G0094700, ORGLA07G0174400, EPlOGLG00000016424, ORGLA05G0135800, ORGLA11G0158900, ORGLA01G0356300, EPlOGLG00000016191, ORGLA08G0139700, ORGLA06G0058800, ORGLA01G0038500, ORGLA06G0088100,
ORGLA10G0140700, ORGLA11G0069900, ORGLA05G0158100, ORGLA04G0062300, ORGLA01G0189400, ORGLA05G0045500, EPlOGLG00000036125, ORGLA05G0219700, ORGLA03G0002100, ORGLA05G0209200, ORGLA04G0205600, ORGLA01G0261000, ORGLA01G0207400, ORGLA01G0203500, ORGLA08G0130900, ORGLA06G0081100, ORGLA07G0167500, ORGLA05G0033100, ORGLA02G0193700, ORGLA04G0090200, ORGLA02G0019300, ORGLA04G0185700, RBCS, ORGLA03G0090300, ORGLA08G0117200,
EPlOGLG00000020929, ORGLA12G0172500, ORGLA12G0120500, ORGLA02G0176500, ORGLA02G0154100, ORGLA07G0131400, ORGLA12G0132600, ORGLA11G0076700, ORGLA02G0190400, ORGLA03G0015800, ORGLA03G0313100, ORGLA03G0004800, EPlOGLG00000029982, ORGLA02G0300400, ORGLA07G0259500, ORGLA07G0132100, ORGLA10G0101800, ORGLA12G0039100, ORGLA09G0103700, ORGLA05G0179700, ORGLA03G0006700, ORGLA02G0187200, ORGLA10G0024800, ORGLA04G0147400, ORGLA03G0010700,
EPlOGLG00000007093, ORGLA03G0201700, ORGLA07G0228600, EPlOGLG00000012381, ORGLA03G0060700, EPlOGLG00000019072, ORGLA01G0334900, ORGLA02G0125200, ORGLA02G0112000, ORGLA04G0031000, ORGLA03G0108100, EPlOGLG00000038373, ORGLA02G0322600, ORGLA11G0046300, ORGLA04G0243900, ORGLA01G0213600, ORGLA01G0400000, EPlOGLG00000016483, EPlOGLG00000031776, ORGLA06G0058700, ORGLA07G0060200, ORGLA10G0126100, EPlOGLG00000018216, ORGLA10G0090300, ORGLA02G0042600,
EPlOGLG00000024435, ORGLA12G0148900, ORGLA04G0154800, ORGLA03G0096000, ORGLA03G0080800, ORGLA10G0140400, ORGLA02G0259500, ORGLA08G0024100, ORGLA02G0359400, ORGLA09G0122100, ORGLA02G0118200, ORGLA01G0312100, EPlOGLG00000028889, ORGLA05G0017800, ORGLA02G0326600, ORGLA07G0043300, ORGLA02G0289800, ORGLA04G0112900, ORGLA02G0200400, EPlOGLG00000010492, ORGLA06G0188100, ORGLA02G0203800, ORGLA10G0038700, ORGLA02G0134400, ORGLA07G0112400,
ORGLA01G0078800, ORGLA03G0048400, ORGLA10G0069400, ORGLA07G0091100, ORGLA06G0021100, EPlOGLG00000017229, ORGLA11G0045400, ORGLA01G0389200, ORGLA05G0215100, ORGLA01G0058400, EPlOGLG00000034503, EPlOGLG00000022371, ORGLA03G0109700, ORGLA01G0299000, ORGLA11G0068500, EPlOGLG00000005651, ORGLA08G0092100, ORGLA04G0045800, ORGLA08G0014700, ORGLA12G0068300, ORGLA01G0285700, ORGLA08G0143900, ORGLA02G0022800, ORGLA07G0006000, ORGLA12G0045300,
ORGLA02G0000600, ORGLA02G0014500, ORGLA02G0295100, ORGLA01G0154800, ORGLA03G0058700, EPlOGLG00000022740, EPlOGLG00000025366, EPlOGLG00000034454, ORGLA02G0154700, EPlOGLG00000001518, ORGLA05G0153700, ORGLA07G0264500, ORGLA03G0160700, ORGLA10G0067900, EPlOGLG00000007236, ORGLA02G0268100, ORGLA08G0196700, ORGLA05G0239700, ORGLA09G0111700, ORGLA01G0218100, ORGLA01G0255100, EPlOGLG00000040922, ORGLA11G0038900, EPlOGLG00000030799, ORGLA06G0128300,
ORGLA01G0180400, ORGLA05G0217900, EPlOGLG00000001825, ORGLA01G0194300, ORGLA04G0081300, ORGLA12G0028800, ORGLA05G0089400, ORGLA03G0356500, ORGLA06G0195700, ORGLA01G0179000, ORGLA07G0045100, ORGLA04G0209700, ORGLA07G0262900, ORGLA07G0147000, ORGLA05G0030700, EPlOGLG00000006210, ORGLA01G0222900, ORGLA03G0332600, ORGLA05G0045100, ORGLA05G0187400, EPlOGLG00000025143, ORGLA06G0223400, ORGLA04G0253800, ORGLA05G0219900, ORGLA05G0060400,
ORGLA03G0415000, ORGLA10G0064800, ORGLA03G0070400, ORGLA03G0063500, ORGLA01G0322200, ORGLA12G0108100, ORGLA09G0057600, ORGLA05G0090100, ORGLA08G0093900, ORGLA06G0088200, ORGLA06G0077800, ORGLA01G0347200, ORGLA01G0251400, ORGLA02G0055800, ORGLA10G0062800, ORGLA02G0022400, EPlOGLG00000010509, ORGLA04G0081100, ORGLA03G0351800, ORGLA08G0155600, ORGLA01G0256800, ORGLA11G0135500, ORGLA01G0217300, ORGLA09G0154100, EPlOGLG00000030473,
ORGLA06G0189000, ORGLA09G0130600, ORGLA01G0402900, ORGLA06G0220700, ORGLA03G0023000, ORGLA04G0075900, EPlOGLG00000030834, EPlOGLG00000040389, ORGLA08G0015700, ORGLA09G0049100, ORGLA08G0187700, ORGLA01G0332600, ORGLA01G0023300, ORGLA08G0146700, ORGLA01G0051500, ORGLA02G0007300, ORGLA07G0201500, ORGLA03G0037200, ORGLA12G0023100, ORGLA01G0325100, EPlOGLG00000039291, ORGLA08G0222400, ORGLA03G0047000, ORGLA03G0360200, ORGLA03G0142300,
EPlOGLG00000028409, ORGLA05G0124500, ORGLA02G0264500, EPlOGLG00000005672, EPlOGLG00000025417, ORGLA03G0268200, ORGLA02G0292900, ORGLA09G0090000, ORGLA10G0118700, ORGLA04G0175500, ORGLA11G0073500, ORGLA10G0016700, ORGLA06G0042800, ORGLA03G0155200, ORGLA07G0042700, ORGLA06G0212100, ORGLA01G0328700, ORGLA03G0218100, EPlOGLG00000039380, ORGLA06G0150400, ORGLA05G0195900, ORGLA02G0127600, ORGLA07G0072100, ORGLA03G0197700, ORGLA07G0082400,
ORGLA06G0096400, EPlOGLG00000020061, ORGLA03G0099100, ORGLA05G0009100, ORGLA10G0111400, ORGLA12G0148800, ORGLA10G0094400, ORGLA06G0070500, EPlOGLG00000034129, ORGLA02G0209000, ORGLA12G0124100, EPlOGLG00000004098, ORGLA08G0081600, ORGLA01G0124400, EPlOGLG00000006478, ORGLA02G0254700, ORGLA12G0114000, EPlOGLG00000021343, EPlOGLG00000034387, ORGLA01G0342200, ORGLA11G0189300, EPlOGLG00000025974, EPlOGLG00000033714, ORGLA07G0174300, ORGLA04G0056400,
ORGLA01G0010500, ORGLA11G0115700, ORGLA06G0137100, EPlOGLG00000009602, EPlOGLG00000035037, ORGLA05G0108800, ORGLA07G0266300, ORGLA03G0343800, ORGLA07G0149700, ORGLA01G0221000, ORGLA07G0137500, ORGLA05G0218300, ORGLA08G0129600, ORGLA08G0082400, ORGLA01G0204000, ORGLA02G0114700, ORGLA04G0140400, ORGLA12G0077500, ORGLA02G0147200, ORGLA04G0087000, EPlOGLG00000023067, ORGLA05G0231300, ORGLA09G0119500, ORGLA10G0135800, ORGLA07G0187600,
ORGLA02G0349000, ORGLA07G0196600, ORGLA07G0194300, ORGLA05G0229000, ORGLA04G0071800, ORGLA04G0087200, EPlOGLG00000034360, ORGLA05G0136800, EPlOGLG00000034569, ORGLA11G0169300, ORGLA05G0180900, ORGLA12G0036500, ORGLA08G0219300, ORGLA04G0085300, ORGLA10G0114900, ORGLA04G0154200, EPlOGLG00000022426, ORGLA03G0223200, ORGLA02G0255400, ORGLA07G0245200, ORGLA01G0328200, ORGLA07G0214500, ORGLA07G0167400, ORGLA03G0037900, ORGLA12G0080900,
EPlOGLG00000035726, ORGLA04G0051900, ORGLA03G0381600, EPlOGLG00000021821, EPlOGLG00000005912, ORGLA03G0328000, EPlOGLG00000023633, ORGLA03G0096700, EPlOGLG00000014937, ORGLA03G0071000, EPlOGLG00000004952, ORGLA11G0115800, TOP6A, ORGLA05G0146200, ORGLA02G0224800, ORGLA03G0392000, ORGLA01G0405000, ORGLA01G0017600, EPlOGLG00000018642, ORGLA11G0035000, ORGLA07G0193800, ORGLA07G0169100, ORGLA08G0186800, ORGLA06G0118300, ORGLA03G0313900,
ORGLA08G0080100, ORGLA12G0157400, ORGLA04G0152500, ORGLA03G0314400, ORGLA10G0152400, ORGLA03G0119800, EPlOGLG00000003713, ORGLA07G0246000, ORGLA03G0090200, ORGLA06G0139400, ORGLA06G0065300, ORGLA10G0042600, EPlOGLG00000006469, EPlOGLG00000033925, EPlOGLG00000019092, EPlOGLG00000004716, EPlOGLG00000033995, ORGLA02G0270700, EPlOGLG00000008085, ORGLA04G0260200, ORGLA01G0390400, EPlOGLG00000001993, ORGLA07G0211500, ORGLA02G0356800, EPlOGLG00000001928,
ORGLA03G0349100, EPlOGLG00000013567, EPlOGLG00000020549, ORGLA04G0115700, ORGLA07G0182200, ORGLA05G0138000, EPlOGLG00000007699, ORGLA02G0162200, ORGLA08G0053200, ORGLA05G0044000, ORGLA06G0198000, ORGLA07G0143900, ORGLA01G0155500, EPlOGLG00000023736, ORGLA12G0202200, EPlOGLG00000016485, ORGLA07G0041600, ORGLA02G0280800, EPlOGLG00000008392, ORGLA06G0232100, ORGLA05G0144400, ORGLA03G0357800, ORGLA04G0269800, ORGLA09G0030200, ORGLA03G0241800,
ORGLA09G0095100, ORGLA12G0049900, ORGLA06G0127600, ORGLA07G0056000, ORGLA09G0020500, ORGLA02G0303900, ORGLA02G0082700, ORGLA01G0000500, EPlOGLG00000017729, ORGLA10G0062500, ORGLA08G0038400, ORGLA10G0075500, ORGLA10G0110200, ORGLA07G0251200, ORGLA06G0039000, ORGLA02G0315100, ORGLA06G0009200, ORGLA01G0243100, ORGLA12G0196700, ORGLA08G0057500, ORGLA03G0294300, ORGLA10G0149700, ORGLA06G0008600, EPlOGLG00000030791, ORGLA07G0215100,
ORGLA05G0171100, ORGLA02G0287500, ORGLA12G0138200, ORGLA10G0126500, ORGLA08G0037800, ORGLA08G0131000, ORGLA03G0016000, ORGLA04G0022200, EPlOGLG00000003764, ORGLA07G0189900, ORGLA03G0058300, ORGLA06G0121600, ORGLA12G0127800, ORGLA01G0052900, ORGLA04G0187500, ORGLA08G0161700, ORGLA01G0355200, ORGLA02G0219700, ORGLA11G0040200, EPlOGLG00000010111, ORGLA01G0406400, EPlOGLG00000004225, ORGLA03G0239900, ORGLA09G0074800, ORGLA12G0172100,
ORGLA03G0097600, ORGLA07G0202400, EPlOGLG00000021567, ORGLA09G0111300, ORGLA01G0051400, EPlOGLG00000029553, ORGLA08G0170400, EPlOGLG00000031454, ORGLA04G0006000, ORGLA01G0173200, EPlOGLG00000013794, ORGLA07G0007800, ORGLA07G0055000, ORGLA11G0140800, ORGLA05G0006200, ORGLA12G0205000, ORGLA01G0126000, ORGLA08G0063300, ORGLA03G0367700, ORGLA07G0249400, ORGLA03G0232200, ORGLA03G0081800, EPlOGLG00000031371, ORGLA03G0339200, ORGLA05G0222700,
ORGLA10G0085800, ORGLA12G0144100, ORGLA01G0209800, ORGLA10G0144900, EPlOGLG00000035814, ORGLA01G0235100, ORGLA06G0019600, EPlOGLG00000034592, ORGLA01G0359000, ORGLA01G0352900, ORGLA02G0291700, EPlOGLG00000014926, ORGLA06G0062400, ORGLA02G0279000, EPlOGLG00000021118, ORGLA11G0213700, ORGLA04G0270500, EPlOGLG00000034286, ORGLA03G0288800, ORGLA05G0129100, EPlOGLG00000030454, ORGLA11G0048000, ORGLA05G0011000, ORGLA01G0247900, ORGLA09G0152100,
ORGLA10G0141400, ORGLA09G0152500, ORGLA03G0212800, ORGLA07G0027500, ORGLA12G0140300, ORGLA07G0208900, ORGLA03G0214600, ORGLA02G0196600, ORGLA11G0114100, ORGLA03G0379700, ORGLA05G0083300, ORGLA01G0187000, ORGLA09G0037200, ORGLA03G0041300, ORGLA03G0078400, ORGLA03G0362300, ORGLA12G0181900, ORGLA09G0158200, ORGLA07G0072400, EPlOGLG00000033396, ORGLA12G0170700, EPlOGLG00000011524, ORGLA02G0270000, EPlOGLG00000016703, ORGLA02G0152700,
EPlOGLG00000001836, ORGLA12G0135600, ORGLA05G0085700, ORGLA03G0057800, ORGLA05G0164400, EPlOGLG00000012026, ORGLA08G0183000, EPlOGLG00000033529, ORGLA02G0011000, ORGLA08G0112300, EPlOGLG00000013402, ORGLA06G0201000, EPlOGLG00000036149, ORGLA04G0215000, EPlOGLG00000034226, ORGLA06G0172500, ORGLA05G0176900, ORGLA12G0021300, EPlOGLG00000032337, EPlOGLG00000020137, ORGLA06G0018400, ORGLA03G0065800, ORGLA05G0220000, ORGLA06G0215600, EPlOGLG00000026739,
ORGLA01G0160500, ORGLA01G0163000, ORGLA09G0023500, EPlOGLG00000035808, ORGLA03G0366300, ORGLA07G0222200, ORGLA03G0032900, EPlOGLG00000015672, ORGLA12G0204900, ORGLA04G0056900, ORGLA06G0091500, EPlOGLG00000019973, ORGLA02G0227500

Targets with a motif in a conserved element (5171):
ccsA, eif(iso)4g, EPlOGLG00000000004, EPlOGLG00000000050, EPlOGLG00000000055, EPlOGLG00000000097, EPlOGLG00000000117, EPlOGLG00000000388, EPlOGLG00000000781, EPlOGLG00000000827, EPlOGLG00000001171, EPlOGLG00000001250, EPlOGLG00000001255, EPlOGLG00000001387, EPlOGLG00000001395, EPlOGLG00000001558, EPlOGLG00000001591, EPlOGLG00000001615, EPlOGLG00000001631, EPlOGLG00000001635, EPlOGLG00000001660, EPlOGLG00000001784, EPlOGLG00000001785, EPlOGLG00000001788, EPlOGLG00000001795,
EPlOGLG00000001800, EPlOGLG00000001803, EPlOGLG00000001806, EPlOGLG00000001827, EPlOGLG00000001839, EPlOGLG00000001857, EPlOGLG00000001881, EPlOGLG00000001899, EPlOGLG00000001934, EPlOGLG00000001940, EPlOGLG00000001953, EPlOGLG00000001976, EPlOGLG00000001983, EPlOGLG00000001984, EPlOGLG00000001995, EPlOGLG00000002101, EPlOGLG00000002103, EPlOGLG00000002153, EPlOGLG00000002186, EPlOGLG00000002214, EPlOGLG00000002244, EPlOGLG00000002272, EPlOGLG00000002278, EPlOGLG00000002299, EPlOGLG00000002303,
EPlOGLG00000002308, EPlOGLG00000002318, EPlOGLG00000002326, EPlOGLG00000002351, EPlOGLG00000002430, EPlOGLG00000002443, EPlOGLG00000002555, EPlOGLG00000002558, EPlOGLG00000002570, EPlOGLG00000002584, EPlOGLG00000002636, EPlOGLG00000002692, EPlOGLG00000002782, EPlOGLG00000002850, EPlOGLG00000002908, EPlOGLG00000002929, EPlOGLG00000003001, EPlOGLG00000003057, EPlOGLG00000003082, EPlOGLG00000003090, EPlOGLG00000003093, EPlOGLG00000003098, EPlOGLG00000003103, EPlOGLG00000003105, EPlOGLG00000003108,
EPlOGLG00000003139, EPlOGLG00000003160, EPlOGLG00000003595, EPlOGLG00000003730, EPlOGLG00000003743, EPlOGLG00000003756, EPlOGLG00000003914, EPlOGLG00000004011, EPlOGLG00000004082, EPlOGLG00000004103, EPlOGLG00000004126, EPlOGLG00000004143, EPlOGLG00000004324, EPlOGLG00000004331, EPlOGLG00000004339, EPlOGLG00000004421, EPlOGLG00000004454, EPlOGLG00000004460, EPlOGLG00000004463, EPlOGLG00000004466, EPlOGLG00000004877, EPlOGLG00000004974, EPlOGLG00000005178, EPlOGLG00000005324, EPlOGLG00000005525,
EPlOGLG00000005605, EPlOGLG00000005643, EPlOGLG00000005652, EPlOGLG00000005662, EPlOGLG00000005766, EPlOGLG00000005777, EPlOGLG00000005830, EPlOGLG00000005890, EPlOGLG00000006001, EPlOGLG00000006026, EPlOGLG00000006142, EPlOGLG00000006181, EPlOGLG00000006297, EPlOGLG00000006324, EPlOGLG00000006532, EPlOGLG00000006697, EPlOGLG00000006727, EPlOGLG00000006863, EPlOGLG00000006885, EPlOGLG00000006928, EPlOGLG00000006981, EPlOGLG00000006988, EPlOGLG00000007039, EPlOGLG00000007098, EPlOGLG00000007140,
EPlOGLG00000007186, EPlOGLG00000007217, EPlOGLG00000007281, EPlOGLG00000007410, EPlOGLG00000007417, EPlOGLG00000007459, EPlOGLG00000007463, EPlOGLG00000007525, EPlOGLG00000007538, EPlOGLG00000007757, EPlOGLG00000007813, EPlOGLG00000007845, EPlOGLG00000007919, EPlOGLG00000007946, EPlOGLG00000008005, EPlOGLG00000008074, EPlOGLG00000008096, EPlOGLG00000008150, EPlOGLG00000008176, EPlOGLG00000008247, EPlOGLG00000008416, EPlOGLG00000008457, EPlOGLG00000008532, EPlOGLG00000008720, EPlOGLG00000008811,
EPlOGLG00000008901, EPlOGLG00000008960, EPlOGLG00000008982, EPlOGLG00000009151, EPlOGLG00000009242, EPlOGLG00000009293, EPlOGLG00000009362, EPlOGLG00000009389, EPlOGLG00000009479, EPlOGLG00000009540, EPlOGLG00000009584, EPlOGLG00000009758, EPlOGLG00000009806, EPlOGLG00000009814, EPlOGLG00000009841, EPlOGLG00000009929, EPlOGLG00000010141, EPlOGLG00000010229, EPlOGLG00000010273, EPlOGLG00000010279, EPlOGLG00000010327, EPlOGLG00000010665, EPlOGLG00000010735, EPlOGLG00000010916, EPlOGLG00000010962,
EPlOGLG00000011213, EPlOGLG00000011261, EPlOGLG00000011276, EPlOGLG00000011331, EPlOGLG00000011398, EPlOGLG00000011414, EPlOGLG00000011417, EPlOGLG00000011420, EPlOGLG00000011484, EPlOGLG00000011627, EPlOGLG00000011772, EPlOGLG00000011875, EPlOGLG00000011941, EPlOGLG00000011944, EPlOGLG00000012002, EPlOGLG00000012031, EPlOGLG00000012092, EPlOGLG00000012192, EPlOGLG00000012260, EPlOGLG00000012315, EPlOGLG00000012353, EPlOGLG00000012384, EPlOGLG00000012424, EPlOGLG00000012441, EPlOGLG00000012481,
EPlOGLG00000012628, EPlOGLG00000012652, EPlOGLG00000012653, EPlOGLG00000012681, EPlOGLG00000012831, EPlOGLG00000012875, EPlOGLG00000012893, EPlOGLG00000013050, EPlOGLG00000013133, EPlOGLG00000013187, EPlOGLG00000013217, EPlOGLG00000013234, EPlOGLG00000013296, EPlOGLG00000013336, EPlOGLG00000013369, EPlOGLG00000013610, EPlOGLG00000013635, EPlOGLG00000013733, EPlOGLG00000013741, EPlOGLG00000013864, EPlOGLG00000014254, EPlOGLG00000014316, EPlOGLG00000014378, EPlOGLG00000014442, EPlOGLG00000014517,
EPlOGLG00000014605, EPlOGLG00000014610, EPlOGLG00000014671, EPlOGLG00000014847, EPlOGLG00000014933, EPlOGLG00000014954, EPlOGLG00000015139, EPlOGLG00000015168, EPlOGLG00000015204, EPlOGLG00000015255, EPlOGLG00000015400, EPlOGLG00000015404, EPlOGLG00000015422, EPlOGLG00000015479, EPlOGLG00000015557, EPlOGLG00000015591, EPlOGLG00000015639, EPlOGLG00000015667, EPlOGLG00000015686, EPlOGLG00000015690, EPlOGLG00000015762, EPlOGLG00000015767, EPlOGLG00000015878, EPlOGLG00000015880, EPlOGLG00000015978,
EPlOGLG00000015990, EPlOGLG00000016071, EPlOGLG00000016140, EPlOGLG00000016142, EPlOGLG00000016151, EPlOGLG00000016157, EPlOGLG00000016163, EPlOGLG00000016170, EPlOGLG00000016208, EPlOGLG00000016316, EPlOGLG00000016323, EPlOGLG00000016354, EPlOGLG00000016443, EPlOGLG00000016484, EPlOGLG00000016527, EPlOGLG00000016565, EPlOGLG00000016569, EPlOGLG00000016645, EPlOGLG00000016672, EPlOGLG00000016677, EPlOGLG00000016726, EPlOGLG00000016756, EPlOGLG00000016783, EPlOGLG00000016826, EPlOGLG00000016841,
EPlOGLG00000016847, EPlOGLG00000016923, EPlOGLG00000016938, EPlOGLG00000017003, EPlOGLG00000017099, EPlOGLG00000017123, EPlOGLG00000017177, EPlOGLG00000017194, EPlOGLG00000017230, EPlOGLG00000017235, EPlOGLG00000017262, EPlOGLG00000017380, EPlOGLG00000017388, EPlOGLG00000017435, EPlOGLG00000017440, EPlOGLG00000017481, EPlOGLG00000017558, EPlOGLG00000017580, EPlOGLG00000017613, EPlOGLG00000017629, EPlOGLG00000017726, EPlOGLG00000017742, EPlOGLG00000017773, EPlOGLG00000017849, EPlOGLG00000017941,
EPlOGLG00000017962, EPlOGLG00000017970, EPlOGLG00000017979, EPlOGLG00000017994, EPlOGLG00000018030, EPlOGLG00000018053, EPlOGLG00000018105, EPlOGLG00000018115, EPlOGLG00000018274, EPlOGLG00000018300, EPlOGLG00000018312, EPlOGLG00000018325, EPlOGLG00000018330, EPlOGLG00000018451, EPlOGLG00000018459, EPlOGLG00000018485, EPlOGLG00000018528, EPlOGLG00000018597, EPlOGLG00000018643, EPlOGLG00000018815, EPlOGLG00000018838, EPlOGLG00000018865, EPlOGLG00000018869, EPlOGLG00000018878, EPlOGLG00000018936,
EPlOGLG00000018941, EPlOGLG00000018976, EPlOGLG00000018983, EPlOGLG00000019003, EPlOGLG00000019103, EPlOGLG00000019131, EPlOGLG00000019234, EPlOGLG00000019239, EPlOGLG00000019264, EPlOGLG00000019372, EPlOGLG00000019377, EPlOGLG00000019385, EPlOGLG00000019412, EPlOGLG00000019426, EPlOGLG00000019458, EPlOGLG00000019494, EPlOGLG00000019572, EPlOGLG00000019577, EPlOGLG00000019615, EPlOGLG00000019625, EPlOGLG00000019672, EPlOGLG00000019684, EPlOGLG00000019711, EPlOGLG00000019743, EPlOGLG00000019791,
EPlOGLG00000019865, EPlOGLG00000019868, EPlOGLG00000019871, EPlOGLG00000019879, EPlOGLG00000019893, EPlOGLG00000019900, EPlOGLG00000019907, EPlOGLG00000019908, EPlOGLG00000019936, EPlOGLG00000019939, EPlOGLG00000019965, EPlOGLG00000019985, EPlOGLG00000020011, EPlOGLG00000020019, EPlOGLG00000020029, EPlOGLG00000020039, EPlOGLG00000020040, EPlOGLG00000020044, EPlOGLG00000020053, EPlOGLG00000020058, EPlOGLG00000020065, EPlOGLG00000020073, EPlOGLG00000020124, EPlOGLG00000020130, EPlOGLG00000020131,
EPlOGLG00000020156, EPlOGLG00000020160, EPlOGLG00000020168, EPlOGLG00000020174, EPlOGLG00000020194, EPlOGLG00000020199, EPlOGLG00000020205, EPlOGLG00000020208, EPlOGLG00000020216, EPlOGLG00000020221, EPlOGLG00000020232, EPlOGLG00000020260, EPlOGLG00000020282, EPlOGLG00000020285, EPlOGLG00000020286, EPlOGLG00000020289, EPlOGLG00000020290, EPlOGLG00000020291, EPlOGLG00000020296, EPlOGLG00000020317, EPlOGLG00000020467, EPlOGLG00000020476, EPlOGLG00000020496, EPlOGLG00000020503, EPlOGLG00000020518,
EPlOGLG00000020525, EPlOGLG00000020620, EPlOGLG00000020638, EPlOGLG00000020655, EPlOGLG00000020689, EPlOGLG00000020791, EPlOGLG00000020837, EPlOGLG00000020932, EPlOGLG00000020985, EPlOGLG00000021028, EPlOGLG00000021060, EPlOGLG00000021154, EPlOGLG00000021331, EPlOGLG00000021378, EPlOGLG00000021416, EPlOGLG00000021707, EPlOGLG00000021764, EPlOGLG00000021812, EPlOGLG00000021899, EPlOGLG00000021919, EPlOGLG00000022078, EPlOGLG00000022303, EPlOGLG00000022386, EPlOGLG00000022502, EPlOGLG00000022625,
EPlOGLG00000022790, EPlOGLG00000022881, EPlOGLG00000022895, EPlOGLG00000022977, EPlOGLG00000023045, EPlOGLG00000023104, EPlOGLG00000023131, EPlOGLG00000023218, EPlOGLG00000023444, EPlOGLG00000023477, EPlOGLG00000023527, EPlOGLG00000023681, EPlOGLG00000023793, EPlOGLG00000023916, EPlOGLG00000023942, EPlOGLG00000023971, EPlOGLG00000024001, EPlOGLG00000024010, EPlOGLG00000024012, EPlOGLG00000024019, EPlOGLG00000024071, EPlOGLG00000024139, EPlOGLG00000024208, EPlOGLG00000024253, EPlOGLG00000024277,
EPlOGLG00000024308, EPlOGLG00000024319, EPlOGLG00000024358, EPlOGLG00000024418, EPlOGLG00000024447, EPlOGLG00000024468, EPlOGLG00000024501, EPlOGLG00000024544, EPlOGLG00000024557, EPlOGLG00000024571, EPlOGLG00000024601, EPlOGLG00000024607, EPlOGLG00000024609, EPlOGLG00000024614, EPlOGLG00000024616, EPlOGLG00000024847, EPlOGLG00000024866, EPlOGLG00000024955, EPlOGLG00000024984, EPlOGLG00000025041, EPlOGLG00000025070, EPlOGLG00000025152, EPlOGLG00000025167, EPlOGLG00000025208, EPlOGLG00000025256,
EPlOGLG00000025276, EPlOGLG00000025316, EPlOGLG00000025343, EPlOGLG00000025372, EPlOGLG00000025373, EPlOGLG00000025374, EPlOGLG00000025379, EPlOGLG00000025422, EPlOGLG00000025431, EPlOGLG00000025432, EPlOGLG00000025435, EPlOGLG00000025438, EPlOGLG00000025440, EPlOGLG00000025446, EPlOGLG00000025452, EPlOGLG00000025481, EPlOGLG00000025490, EPlOGLG00000025588, EPlOGLG00000025597, EPlOGLG00000025604, EPlOGLG00000025632, EPlOGLG00000025741, EPlOGLG00000025742, EPlOGLG00000025791, EPlOGLG00000025891,
EPlOGLG00000026021, EPlOGLG00000026115, EPlOGLG00000026305, EPlOGLG00000026307, EPlOGLG00000026316, EPlOGLG00000026319, EPlOGLG00000026342, EPlOGLG00000026440, EPlOGLG00000026491, EPlOGLG00000026544, EPlOGLG00000026714, EPlOGLG00000026718, EPlOGLG00000026738, EPlOGLG00000026806, EPlOGLG00000026814, EPlOGLG00000026818, EPlOGLG00000026821, EPlOGLG00000026941, EPlOGLG00000026967, EPlOGLG00000026972, EPlOGLG00000026989, EPlOGLG00000027006, EPlOGLG00000027027, EPlOGLG00000027045, EPlOGLG00000027052,
EPlOGLG00000027059, EPlOGLG00000027062, EPlOGLG00000027064, EPlOGLG00000027068, EPlOGLG00000027147, EPlOGLG00000027515, EPlOGLG00000027732, EPlOGLG00000027911, EPlOGLG00000027954, EPlOGLG00000028013, EPlOGLG00000028090, EPlOGLG00000028148, EPlOGLG00000028545, EPlOGLG00000028607, EPlOGLG00000028608, EPlOGLG00000028630, EPlOGLG00000028637, EPlOGLG00000028646, EPlOGLG00000028647, EPlOGLG00000028650, EPlOGLG00000028736, EPlOGLG00000028856, EPlOGLG00000029031, EPlOGLG00000029188, EPlOGLG00000029193,
EPlOGLG00000029276, EPlOGLG00000029293, EPlOGLG00000029337, EPlOGLG00000029387, EPlOGLG00000029427, EPlOGLG00000029429, EPlOGLG00000029430, EPlOGLG00000029435, EPlOGLG00000029438, EPlOGLG00000029441, EPlOGLG00000029473, EPlOGLG00000029488, EPlOGLG00000029517, EPlOGLG00000029539, EPlOGLG00000029541, EPlOGLG00000029550, EPlOGLG00000029675, EPlOGLG00000029730, EPlOGLG00000029784, EPlOGLG00000029800, EPlOGLG00000029856, EPlOGLG00000029876, EPlOGLG00000029895, EPlOGLG00000029912, EPlOGLG00000029913
